Pathway: Pentose and glucuronate interconversions - Paenibacillus konkukensis
KEGG pathway pkp00040
Organism: Paenibacillus konkukensis (Prokaryotes > Bacteria > Bacilli > Paenibacillus)
Projected from a reference pathway through KEGG orthologs, so not all of it need apply to this organism.
Class: Metabolism > Carbohydrate metabolism

Reactions
* beta-D-Glucuronoside => D-Glucuronate. H2O + beta-D-Glucuronoside <=> D-Glucuronate + Alcohol (R01478, EC 3.2.1.31). Catalysed by beta-glucuronidase: uidA_1 (SK3146_00026), uidA_6 (SK3146_02015).
* D-Xylulose <=> D-Xylulose 5-phosphate. ATP + D-Xylulose <=> ADP + D-Xylulose 5-phosphate (R01639, EC 2.7.1.17). Catalysed by xylulokinase: xylB_2 (SK3146_01969).
* Pectin => Pectate. Pectin + n H2O <=> n Methanol + Pectate (R02362, EC 3.1.1.11). Catalysed by pectinesterase: pemA_4 (SK3146_06104).
* Digalacturonate => D-Galacturonate. Digalacturonate + H2O <=> 2 D-Galacturonate (R07413, EC 3.2.1.67). Catalysed by galacturan 1,4-alpha-galacturonidase: SK3146_01395.
* D-Glucose 1-phosphate => UDP-glucose. UTP + D-Glucose 1-phosphate <=> Diphosphate + UDP-glucose (R00289, EC 2.7.7.9). Catalysed by UTP--glucose-1-phosphate uridylyltransferase: gtaB_1 (SK3146_01170), gtaB_2 (SK3146_03167), gtaB_3 (SK3146_03588), gtaB_4 (SK3146_04984), gtaB_5 (SK3146_06535).
* D-Glucuronate <=> D-Fructuronate (R01482, EC 5.3.1.12). Catalysed by glucuronate isomerase: uxaC (SK3146_06145).
* D-Mannonate <=> 2-Dehydro-3-deoxy-D-gluconate. D-Mannonate <=> 2-Dehydro-3-deoxy-D-gluconate + H2O (R05606, EC 4.2.1.8). Catalysed by mannonate dehydratase: uxuA_1 (SK3146_00156), uxuA_2 (SK3146_01423), uxuA_3 (SK3146_01555).
* D-Galacturonate <=> D-Tagaturonate (R01983, EC 5.3.1.12). Catalysed by glucuronate isomerase: uxaC.
* D-Altronate => 2-Dehydro-3-deoxy-D-gluconate. D-Altronate <=> 2-Dehydro-3-deoxy-D-gluconate + H2O (R01540, EC 4.2.1.7). Catalysed by altronate dehydratase small subunit: uxaA_1 (SK3146_00416), uxaA_2 (SK3146_02396), uxaA_3 (SK3146_06855); altronate dehydratase large subunit: suyB_1 (SK3146_00415), suyB_2 (SK3146_02395), suyB_3 (SK3146_06856).
* L-Gulonate <=> D-Fructuronate. L-Gulonate + NAD+ <=> D-Fructuronate + NADH + H+ (R10848, EC 1.1.1.380). Catalysed by L-gulonate 5-dehydrogenase: gatD (SK3146_05959).
* L-Xylulose <=> L-Xylulose 1-phosphate. ATP + L-Xylulose <=> ADP + L-Xylulose 1-phosphate (R01902, EC 2.7.1.5). Catalysed by rhamnulokinase: rhaB (SK3146_00384).
* 2-Dehydro-3-deoxy-D-xylonate => 2,5-Dioxopentanoate. 2-Dehydro-3-deoxy-D-xylonate <=> 2,5-Dioxopentanoate + H2O (R09186, EC 4.2.1.141). Catalysed by 2-dehydro-3-deoxy-D-arabinonate dehydratase: SK3146_02091.
* 2,5-Dioxopentanoate => 2-Oxoglutarate. 2,5-Dioxopentanoate + NAD+ + H2O <=> 2-Oxoglutarate + NADH + H+ (R11768, EC 1.2.1.-). Catalysed by alpha-ketoglutaric semialdehyde dehydrogenase: aldHT_1 (SK3146_02090), aldHT_2 (SK3146_03430).
* D-Xylose <=> D-Xylulose (R01432, EC 5.3.1.5). Catalysed by xylose isomerase: xylA (SK3146_03294).
* Xylitol => D-Xylose. Xylitol + Oxygen <=> D-Xylose + Hydrogen peroxide (R07152, EC 1.1.3.41). Catalysed by alditol oxidase: xyoA (SK3146_00271).
* Pectate => 4-(4-Deoxy-alpha-D-gluc-4-enuronosyl)-D-galacturonate. Pectate <=> 4-(4-Deoxy-alpha-D-gluc-4-enuronosyl)-D-galacturonate + Pectate (R02361, EC 4.2.2.2). Catalysed by pectate lyase: pelW (SK3146_02594), pel_1 (SK3146_05477).
* 4-(4-Deoxy-alpha-D-gluc-4-enuronosyl)-D-galacturonate => 5-Dehydro-4-deoxy-D-glucuronate. 4-(4-Deoxy-alpha-D-gluc-4-enuronosyl)-D-galacturonate <=> 2 5-Dehydro-4-deoxy-D-glucuronate (R04382, EC 4.2.2.6). Catalysed by oligogalacturonide lyase: ogl_1 (SK3146_00575), SK3146_01410, ogl_2 (SK3146_02147), ogl_3 (SK3146_06962).
* 5-Dehydro-4-deoxy-D-glucuronate <=> (4S)-4,6-Dihydroxy-2,5-dioxohexanoate (R04383, EC 5.3.1.17). Catalysed by 4-deoxy-L-threo-5-hexosulose-uronate ketol-isomerase: kduI (SK3146_05852).
* Digalacturonate => 4-Deoxy-L-threo-hex-4-enopyranuronate. Digalacturonate <=> 4-Deoxy-L-threo-hex-4-enopyranuronate + D-Galacturonate (R13198, EC 4.2.2.6). Catalysed by oligogalacturonide lyase: ogl_1, SK3146_01410, ogl_2, ogl_3.
* 4-Deoxy-L-threo-hex-4-enopyranuronate <=> 5-Dehydro-4-deoxy-D-glucuronate (R13196, EC 4.2.99.25). Catalysed by unsaturated pyranuronate lyase: SK3146_05296.
* 2-Dehydro-3-deoxy-D-gluconate <=> (4S)-4,6-Dihydroxy-2,5-dioxohexanoate. 2-Dehydro-3-deoxy-D-gluconate + NAD+ <=> (4S)-4,6-Dihydroxy-2,5-dioxohexanoate + NADH + H+ (R01542, EC 1.1.1.127). Catalysed by 2-dehydro-3-deoxy-D-gluconate 5-dehydrogenase: kduD_2 (SK3146_03223).
* D-Tagaturonate <=> D-Fructuronate (R11624, EC 5.1.2.7). Catalysed by tagaturonate epimerase: SK3146_06144.
* D-Ribulose 5-phosphate <=> D-Xylulose 5-phosphate (R01529, EC 5.1.3.1). Catalysed by ribulose-phosphate 3-epimerase: rpe (SK3146_06553).
* D-Ribitol 5-phosphate <=> D-Ribulose 5-phosphate. D-Ribitol 5-phosphate + NADP+ <=> D-Ribulose 5-phosphate + NADPH + H+ (R01525, EC 1.1.1.405). Catalysed by ribitol-5-phosphate 2-dehydrogenase (NADP+): yjjN_1 (SK3146_01499).
* D-Arabinose <=> D-Ribulose (R01577, EC 5.3.1.3). Catalysed by L-fucose/D-arabinose isomerase: fucI_1 (SK3146_02882), fucI_2 (SK3146_04427), fucI_3 (SK3146_05590).
* D-Ribulose <=> D-Ribulose 5-phosphate. ATP + D-Ribulose <=> ADP + D-Ribulose 5-phosphate (R01526, EC 2.7.1.16). Catalysed by L-ribulokinase: araB_1 (SK3146_01280), araB_2 (SK3146_02881), araB_3 (SK3146_05591).
* L-Arabinose <=> L-Ribulose (R01761, EC 5.3.1.4). Catalysed by L-arabinose isomerase: araA (SK3146_01279).
* L-Ribulose <=> L-Ribulose 5-phosphate. ATP + L-Ribulose <=> ADP + L-Ribulose 5-phosphate (R02439, EC 2.7.1.16). Catalysed by L-ribulokinase: araB_1, araB_2, araB_3.
* L-Ribulose 5-phosphate <=> L-Xylulose 5-phosphate (R03244, EC 5.1.3.22). Catalysed by L-ribulose-5-phosphate 3-epimerase: iolE_4 (SK3146_02621).
* L-Ribulose 5-phosphate <=> D-Xylulose 5-phosphate (R05850, EC 5.1.3.4). Catalysed by L-ribulose-5-phosphate 4-epimerase: ulaF (SK3146_01281).
